A KEGG organism pathway
Organism: Actinomyces gaoshouyii (Prokaryotes > Bacteria > Actinomycetota > Actinomyces)
Projected from a reference pathway through KEGG orthologs, so not all of it need apply to this organism.

[Reactions]
- L-Glutamate => gamma-L-Glutamyl-L-cysteine. ATP + L-Glutamate + L-Cysteine <=> ADP + Orthophosphate + gamma-L-Glutamyl-L-cysteine (R00894, EC 6.3.2.2). Catalysed by glutamate---cysteine ligase / carboxylate-amine ligase: B6G06_05310.
- Cys-Gly => Glycine + L-Cysteine. Cys-Gly + H2O <=> L-Cysteine + Glycine (R00899, EC 3.4.11.1, 3.4.11.2). Catalysed by leucyl aminopeptidase: B6G06_03985; aminopeptidase N: B6G06_02220.
- R-S-Cysteinylglycine => S-Substituted L-cysteine + Glycine. R-S-Cysteinylglycine + H2O <=> S-Substituted L-cysteine + Glycine (R04951, EC 3.4.11.1, 3.4.11.2). Catalysed by leucyl aminopeptidase: B6G06_03985; aminopeptidase N: B6G06_02220.
- NADP+ => NADPH. Isocitrate + NADP+ <=> 2-Oxoglutarate + CO2 + NADPH + H+ (R00267, EC 1.1.1.42). Catalysed by isocitrate dehydrogenase: B6G06_01945.
- NADP+ => NADPH. 6-Phospho-D-gluconate + NADP+ <=> D-Ribulose 5-phosphate + CO2 + NADPH + H+ (R01528, EC 1.1.1.44). Catalysed by 6-phosphogluconate dehydrogenase: B6G06_04570.
- NADP+ => NADPH. beta-D-Glucose 6-phosphate + NADP+ <=> D-Glucono-1,5-lactone 6-phosphate + NADPH + H+ (R02736, EC 1.1.1.363, 1.1.1.49). Catalysed by glucose-6-phosphate 1-dehydrogenase: B6G06_04575.

The pathway described above: Glutathione metabolism - Actinomyces gaoshouyii
KEGG pathway actp00480
Class: Metabolism > Metabolism of other amino acids
